O-Antigen nucleotide sugar biosynthesis - Effusibacillus dendaii
KEGG pathway eff00541
Organism: Effusibacillus dendaii (Prokaryotes > Bacteria > Bacilli > Effusibacillus)
Projected from a reference pathway through KEGG orthologs, so not all of it need apply to this organism.
Class: Metabolism > Glycan biosynthesis and metabolism

The O-antigen is a repetitive glycan polymer with a repeat unit of two to six sugar residues, and comprises the outermost and immunogenic domain of the lipopolysaccharide (map00540). Most of the sugar residues are derived from nucleotide sugars and the genes for their biosynthesis seem to be well conserved among Gram-negative bacterial species. They include UDP-sugars synthesized from Glc-1P via UDP-Glc or from GlcNAc-1P via UDP-GlcNAc, GDP-sugars synthesized from Fru-6P via GDP-Man, and dTDP-sugars and CDP-sugars synthesized from Glc-1P via dTDP-Glc and CDP-Glc, respectively. CMP-sugars are also synthesized from UDP-GlcNAc. The O-antigen nucleotide sugar biosynthesis genes often form gene clusters with glycosyltransferase genes and other processing genes such as for translocation and polymerization.

[dTDP-L-Rha biosynthesis, Glc-1P => dTDP-L-Rha (module M00793, complete in this genome)]
Step 1: D-Glucose 1-phosphate => dTDP-glucose. dTTP + D-Glucose 1-phosphate <=> Diphosphate + dTDP-glucose (R02328, EC 2.7.7.24). Catalysed by glucose-1-phosphate thymidylyltransferase: skT53_27790, skT53_28070.
Step 2: dTDP-glucose => dTDP-4-oxo-6-deoxy-D-glucose. dTDP-glucose <=> dTDP-4-oxo-6-deoxy-D-glucose + H2O (R06513, EC 4.2.1.46). Catalysed by dTDP-glucose 4,6-dehydratase: skT53_27800, skT53_28090.
Step 3: dTDP-4-oxo-6-deoxy-D-glucose <=> dTDP-4-dehydro-beta-L-rhamnose (R06514, EC 5.1.3.13). Catalysed by dTDP-4-dehydrorhamnose 3,5-epimerase: skT53_27830.
Step 4: dTDP-4-dehydro-beta-L-rhamnose => dTDP-L-rhamnose. dTDP-L-rhamnose + NADP+ <=> dTDP-4-dehydro-beta-L-rhamnose + NADPH + H+ (R02777, EC 1.1.1.133). Catalysed by dTDP-4-dehydrorhamnose reductase: skT53_27810.

[Further reactions]
dTDP-4-oxo-6-deoxy-D-glucose => dTDP-4-amino-4,6-dideoxy-D-galactose. dTDP-4-amino-4,6-dideoxy-D-galactose + 2-Oxoglutarate <=> dTDP-4-oxo-6-deoxy-D-glucose + L-Glutamate (R04438, EC 2.6.1.59). Catalysed by dTDP-4-amino-4,6-dideoxygalactose transaminase: rffA (skT53_28150).
GDP-4-dehydro-6-deoxy-D-mannose => GDP-4-amino-4,6-dideoxy-alpha-D-mannose. GDP-4-amino-4,6-dideoxy-alpha-D-mannose + 2-Oxoglutarate <=> GDP-4-dehydro-6-deoxy-D-mannose + L-Glutamate (R10460, EC 2.6.1.102). Catalysed by perosamine synthetase: skT53_28640.
UDP-N-acetyl-alpha-D-glucosamine <=> UDP-N-acetyl-D-mannosamine (R00420, EC 5.1.3.14). Catalysed by UDP-N-acetylglucosamine 2-epimerase (non-hydrolysing): skT53_27010.
D-Mannose 1-phosphate <=> GDP-mannose. GTP + D-Mannose 1-phosphate <=> Diphosphate + GDP-mannose (R00885, EC 2.7.7.13). Catalysed by mannose-1-phosphate guanylyltransferase: manC (skT53_21010).
D-Glucose 1-phosphate <=> UDP-glucose. UTP + D-Glucose 1-phosphate <=> Diphosphate + UDP-glucose (R00289, EC 2.7.7.9). Catalysed by UTP--glucose-1-phosphate uridylyltransferase: gtaB (skT53_28160).
N-Acetyl-alpha-D-glucosamine 1-phosphate => UDP-N-acetyl-alpha-D-glucosamine. UTP + N-Acetyl-alpha-D-glucosamine 1-phosphate <=> Diphosphate + UDP-N-acetyl-alpha-D-glucosamine (R00416, EC 2.7.7.23). Catalysed by bifunctional UDP-N-acetylglucosamine pyrophosphorylase / glucosamine-1-phosphate N-acetyltransferase: glmU (skT53_23980).

[Other genes on the map]
skT53_27920: UDP-glucose 4-epimerase GalE [K01784; EC 5.1.3.2]
skT53_29110: UDP-glucose 4-epimerase [K01784; EC 5.1.3.2]
manA (skT53_06620): mannose-6-phosphate isomerase ManA [K01809; EC 5.3.1.8]

[Compounds on the reference map, across all species]
UDP-glucose; UDP-N-acetyl-alpha-D-glucosamine; UDP-alpha-D-galactose; D-Fructose 6-phosphate; GDP-mannose; D-Glucose 1-phosphate; CMP-N-acetylneuraminate; UDP-glucuronate; UDP-N-acetyl-D-galactosamine; N-Acetylneuraminate; D-Mannose 6-phosphate; GDP-L-fucose; CDP-glucose; UDP-D-galacturonate; D-Mannose 1-phosphate; N-Acetyl-D-mannosamine; dTDP-4-dehydro-beta-L-rhamnose; dTDP-glucose; UDP-N-acetyl-D-mannosamine; CDP-4-dehydro-6-deoxy-D-glucose; GDP-4-dehydro-6-deoxy-D-mannose; CDP-abequose; UDP-L-iduronate; GDP-6-deoxy-D-talose; GDP-6-deoxy-D-mannose; dTDP-6-deoxy-beta-L-talose; dTDP-L-rhamnose; CDP-3,6-dideoxy-D-glucose; CDP-3,6-dideoxy-D-mannose; UDP-alpha-D-galactofuranose; dTDP-4-amino-4,6-dideoxy-D-glucose; CDP-4-dehydro-3,6-dideoxy-D-glucose; dTDP-4-amino-4,6-dideoxy-D-galactose; N-Acetyl-alpha-D-glucosamine 1-phosphate; UDP-N-acetyl-2-amino-2-deoxy-D-glucuronate; UDP-2-acetamido-4-dehydro-2,6-dideoxyglucose; UDP-2-acetamido-4-amino-2,4,6-trideoxy-alpha-D-glucose; dTDP-4-acetamido-4,6-dideoxy-D-glucose; UDP-N-acetyl-D-mannosaminouronate; dTDP-D-fucose; dTDP-4-oxo-6-deoxy-D-glucose; dTDP-3-oxo-6-deoxy-D-glucose; dTDP-3-amino-3,6-dideoxy-D-glucose; UDP-N-acetyl-D-galactosaminuronic acid; CDP-4-dehydro-3,6-dideoxy-D-glucose epimer; CDP-ascarylose; UDP-2,3-diacetamido-2,3-dideoxy-alpha-D-glucuronate; UDP-2,3-diacetamido-2,3-dideoxy-alpha-D-mannuronate; UDP-2-acetamido-2,6-dideoxy-beta-L-arabino-hexos-4-ulose; dTDP-3-amino-3,6-dideoxy-alpha-D-galactopyranose; dTDP-3-dehydro-6-deoxy-alpha-D-galactopyranose; UDP-4-amino-4,6-dideoxy-N-acetyl-beta-L-altrosamine; UDP-2,4-bis(acetamido)-2,4,6-trideoxy-beta-L-altropyranose; 2,4-Bis(acetamido)-2,4,6-trideoxy-beta-L-altropyranose; Pseudaminic acid; CMP-pseudaminic acid; dTDP-3-acetamido-3,6-dideoxy-alpha-D-galactopyranose; UDP-2-acetamido-3-amino-2,3-dideoxy-alpha-D-glucuronate; UDP-2-acetamido-2-deoxy-alpha-D-ribo-hex-3-uluronate; dTDP-4-acetamido-4,6-dideoxy-alpha-D-galactose; GDP-4-dehydro-3,6-dideoxy-alpha-D-mannose; GDP-beta-L-colitose; GDP-4-amino-4,6-dideoxy-alpha-D-mannose; GDP-4-acetamido-4,6-dideoxy-alpha-D-mannose; dTDP-alpha-D-fucofuranose; UDP-2-acetamido-2,6-dideoxy-beta-L-talose; UDP-2-acetamido-2,6-dideoxy-beta-L-lyxo-4-hexulose; UDP-N-acetyl-beta-L-fucosamine; UDP-2-acetamido-2-deoxy-alpha-D-galacturonamide; UDP-2,3-dideoxy-2-acetamido-3-acetamidino-alpha-D-mannuronic acid; UDP-2-acetamido-4-(D-alanylamino)-2,4,6-trideoxy-alpha-D-glucopyranose; UDP-2-acetamido-4-(D-alanylamino)-2,4,6-trideoxy-alpha-D-mannopyranose; 2-Acetamido-4-(D-alanylamino)-2,4,6-trideoxy-D-mannopyranose; 5-N-Acetyl-7-N-(D-alanyl)-legionaminic acid; CMP-5-N-acetyl-7-N-(D-alanyl)-legionaminic acid; UDP-2,4-diacetamido-2,4,6-trideoxy-beta-L-idose; UDP-2,4-diacetamido-2,4,6-trideoxy-beta-L-gulose; 2,4-Diacetamido-2,4,6-trideoxy-beta-L-gulose; 5,7-Diacetamido-3,5,7,9-tetradeoxy-L-glycero-D-galacto-non-2-ulosonic acid; CMP-5,7-diacetamido-3,5,7,9-tetradeoxy-L-glycero-D-galacto-non-2-ulosonic acid; dTDP-3-acetamido-3,6-dideoxy-alpha-D-glucose; UDP-2-acetamido-2,6-dideoxy-beta-L-mannose; UDP-2-acetamido-2,6-dideoxy-beta-L-glucose; UDP-2-acetamido-2,6-dideoxy-alpha-D-galactose; UDP-2-acetamido-2,6-dideoxy-alpha-D-glucose; UDP-2,6-dideoxy-2-acetamidino-beta-L-galactose; UDP-4-amino-4,6-dideoxy-N-acetyl-beta-L-idosamine; GDP-N-formyl-alpha-D-perosamine; UDP-2-acetamido-4-amino-2,4,6-trideoxy-D-galactose; UDP-2-acetamido-2-deoxy-L-altruronic acid

[Modules complete in this genome]
dTDP-L-Rha biosynthesis, Glc-1P => dTDP-L-Rha (M00793)

[Related pathways]
Amino sugar and nucleotide sugar metabolism
